L-methionine biosynthesis via salvage pathway in Pseudomonas viridiflava ICMP 13104

Class: Amino-acid biosynthesis. Proteins placed by automatic annotation (unreviewed entries).

Sub-pathway: L-methionine from S-methyl-5-thio-alpha-D-ribose 1-phosphate
Step 1 of 6: S-methyl-5-thioribose-1-phosphate isomerase (EC 5.3.1.23). Genes: mtnA (AO067_08675, A0A0W0HUW7)
  5-(methylsulfanyl)-alpha-D-ribose 1-phosphate = 5-(methylsulfanyl)-D-ribulose 1-phosphate [RHEA:19989]
  5-deoxy-alpha-D-ribose 1-phosphate = 5-deoxy-D-ribulose 1-phosphate [RHEA:61296]
Step 2 of 6: methylthioribulose 1-phosphate dehydratase (EC 4.2.1.109). Genes: mtnB (AO067_10075, A0A0W0IC41)
  5-(methylsulfanyl)-D-ribulose 1-phosphate = 5-methylsulfanyl-2,3-dioxopentyl phosphate + H2O [RHEA:15549]
Step 3 of 6: acireductone synthase (EC 3.1.3.77). Genes: mtnC (AO067_10085, A0A0W0IBL8)
  5-methylsulfanyl-2,3-dioxopentyl phosphate + H2O = 1,2-dihydroxy-5-(methylsulfanyl)pent-1-en-3-one + phosphate [RHEA:21700]
Step 5 of 6: acireductone dioxygenase (Ni(2+)-requiring) (EC 1.13.11.53); acireductone dioxygenase (Fe(2+)-requiring) (EC 1.13.11.54). Genes: mtnD (AO067_10080, A0A0W0IBL2)
  1,2-dihydroxy-5-(methylsulfanyl)pent-1-en-3-one + O2 = 3-(methylsulfanyl)propanoate + CO + formate + 2 H(+) [RHEA:14161]
  1,2-dihydroxy-5-(methylsulfanyl)pent-1-en-3-one + O2 = 4-methylsulfanyl-2-oxobutanoate + formate + 2 H(+) [RHEA:24504]
